Organism: Punica granatum
Source: MapMan bin assignment (PLAZA 5.0)

Genes assigned to this bin (1):
- PGR031G2799

MapMan bin: Coenzyme metabolism > FMN/FAD biosynthesis > pyrimidine phosphatase (PyrP)
Identifier: 7.10.6
Parent bin: Coenzyme metabolism > FMN/FAD biosynthesis
